L-lysine biosynthesis via DAP pathway in Corchorus olitorius

Class: Amino-acid biosynthesis. Proteins placed by automatic annotation (unreviewed entries).

Sub-pathway: (S)-tetrahydrodipicolinate from L-aspartate
Step 1 of 4: aspartate kinase (EC 2.7.2.4). Genes: COLO4_13364 (A0A1R3JWS0), COLO4_04500 (A0A1R3KTS3)
  L-aspartate + ATP = 4-phospho-L-aspartate + ADP [RHEA:23776]
Step 1 of 4: aspartate kinase (EC 2.7.2.4); homoserine dehydrogenase (EC 1.1.1.3). Genes: COLO4_05233 (A0A1R3KRI6)
  L-aspartate + ATP = 4-phospho-L-aspartate + ADP [RHEA:23776]
  L-homoserine + NADP(+) = L-aspartate 4-semialdehyde + NADPH + H(+) [RHEA:15761]
Step 2 of 4: aspartate-semialdehyde dehydrogenase (EC 1.2.1.11). Genes: COLO4_27642 (A0A1R3HQG2)
  L-aspartate 4-semialdehyde + phosphate + NADP(+) = 4-phospho-L-aspartate + NADPH + H(+) [RHEA:24284]
Step 3 of 4: 4-hydroxy-tetrahydrodipicolinate synthase (EC 4.3.3.7). Genes: COLO4_12570 (A0A1R3K0D9)
  L-aspartate 4-semialdehyde + pyruvate = (2S,4S)-4-hydroxy-2,3,4,5-tetrahydrodipicolinate + H2O + H(+) [RHEA:34171]

Sub-pathway: DL-2,6-diaminopimelate from LL-2,6-diaminopimelate
Step 1 of 1: diaminopimelate epimerase (EC 5.1.1.7). Genes: COLO4_14869 (A0A1R3JQQ2)
  (2S,6S)-2,6-diaminopimelate = meso-2,6-diaminopimelate [RHEA:15393]
